Organism: Triticum turgidum
Source: MapMan bin assignment (PLAZA 5.0)

Genes assigned to this bin (8):
TRITD3Av1G029600, TRITD3Av1G163930, TRITD3Bv1G033880, TRITD3Bv1G143430, TRITD4Av1G201190, TRITD4Bv1G005000, TRITD5Av1G194470, TRITD5Bv1G187400

MapMan bin: Vesicle trafficking > post-Golgi trafficking > coat protein recruiting > ARF-GTPase guanyl-nucleotide exchange > ARF-GEF factor (GBF)
Identifier: 22.3.2.2.1
Parent bin: Vesicle trafficking > post-Golgi trafficking > coat protein recruiting > ARF-GTPase guanyl-nucleotide exchange
